# Starch and sucrose metabolism - Apirhabdus apintestini
KEGG pathway aapt00500
Organism: Apirhabdus apintestini (Prokaryotes > Bacteria > Enterobacteria > Apirhabdus)
The steps and any description are KEGG's general ones. This genome's genes are matched to them by orthology.
Only part of this genome's gene assignments is listed here.
Class: Metabolism > Carbohydrate metabolism

Reactions
- D-Glucose 1-phosphate => UDP-glucose. UTP + D-Glucose 1-phosphate <=> Diphosphate + UDP-glucose (R00289, EC 2.7.7.9). Catalysed by UTP--glucose-1-phosphate uridylyltransferase: galU (QNH14_08110).
- alpha,alpha-Trehalose => alpha,alpha'-Trehalose 6-phosphate. alpha,alpha-Trehalose + Protein N(pi)-phospho-L-histidine <=> alpha,alpha'-Trehalose 6-phosphate + Protein histidine (R02780, EC 2.7.1.201). Catalysed by sugar PTS system EIIA component: crr (QNH14_05230).
- Maltose => Maltose 6'-phosphate. Protein N(pi)-phospho-L-histidine + Maltose <=> Protein histidine + Maltose 6'-phosphate (R04111, EC 2.7.1.208). Catalysed by sugar PTS system EIIA component: crr.
